Rat-GEM: Heparan sulfate degradation
Organism: Rattus norvegicus
30 reactions and 13 genes.

1. heparanase (heparan sulfate proteoglycan) (MAR07225), EC 3.2.1.166
   H2O + heparan sulfate proteoglycan → [protein]-L-serine + heparan sulfate, free chain  (lysosome)
   Genes: Hpse2 or Hpse

2. glucosamine (N-acetyl)-6-sulfatase (heparan sulfate, free chain) (MAR07226), EC 3.1.6.14
   H2O + heparan sulfate, free chain → H+ + heparan sulfate, degradation product 1 + sulfate  (lysosome)
   Genes: Gns

3. N-sulfoglucosamine sulfohydrolase (heparan sulfate, degradation product 1) (MAR07227), EC 3.10.1.1
   H2O + heparan sulfate, degradation product 1 → H+ + heparan sulfate, degradation product 2 + sulfate  (lysosome)
   Genes: Sgsh

4. heparan-alpha-glucosaminide N-acetyltransferase (acetyl-CoA) (MAR07228), EC 2.3.1.78
   acetyl-CoA [cytosol] + heparan sulfate, degradation product 2 [lysosome] → CoA [cytosol] + H+ [lysosome] + heparan sulfate, degradation product 3 [lysosome]
   Genes: Hgsnat

5. N-acetyl-alpha-glucosaminidase (heparan sulfate, degradation product 3) (MAR07229), EC 3.2.1.50
   H2O + heparan sulfate, degradation product 3 → heparan sulfate, degradation product 4 + N-acetylglucosamine  (lysosome)
   Genes: Naglu

6. alpha-L-iduronidase (heparan sulfate, degradation product 4) (MAR07230), EC 3.2.1.76
   H2O + heparan sulfate, degradation product 4 → heparan sulfate, degradation product 5 + L-iduronic acid  (lysosome)
   Genes: Idua

7. glucosamine (N-acetyl)-6-sulfatase (heparan sulfate, degradation product 5) (MAR07231), EC 3.1.6.14
   H2O + heparan sulfate, degradation product 5 → H+ + heparan sulfate, degradation product 6 + sulfate  (lysosome)
   Genes: Gns

8. N-sulfoglucosamine sulfohydrolase (heparan sulfate, degradation product 6) (MAR07232), EC 3.10.1.1
   H2O + heparan sulfate, degradation product 6 → H+ + heparan sulfate, degradation product 7 + sulfate  (lysosome)
   Genes: Sgsh

9. heparan-alpha-glucosaminide N-acetyltransferase (acetyl-CoA) (MAR07233), EC 2.3.1.78
   acetyl-CoA [cytosol] + heparan sulfate, degradation product 7 [lysosome] → CoA [cytosol] + H+ [lysosome] + heparan sulfate, degradation product 8 [lysosome]
   Genes: Hgsnat

10. N-acetyl-alpha-glucosaminidase (heparan sulfate, degradation product 8) (MAR07234), EC 3.2.1.50
   H2O + heparan sulfate, degradation product 8 → heparan sulfate, degradation product 9 + N-acetylglucosamine  (lysosome)
   Genes: Naglu

11. beta-glucuronidase (heparan sulfate, degradation product 9) (MAR07235), EC 3.2.1.31
   H2O + heparan sulfate, degradation product 9 → glucuronate + heparan sulfate, degradation product 10  (lysosome)
   Genes: Kl or Gusb

12. heparan sulfate, degradation product 10 hydrolysis (MAR07236)
   H2O + heparan sulfate, degradation product 10 → H+ + heparan sulfate, degradation product 11 + sulfate  (lysosome)

13. glucosamine (N-acetyl)-6-sulfatase (heparan sulfate, degradation product 11) (MAR07237), EC 3.1.6.14
   H2O + heparan sulfate, degradation product 11 → H+ + heparan sulfate, degradation product 12 + sulfate  (lysosome)
   Genes: Gns

14. N-sulfoglucosamine sulfohydrolase (heparan sulfate, degradation product 12) (MAR07238), EC 3.10.1.1
   H2O + heparan sulfate, degradation product 12 → H+ + heparan sulfate, degradation product 13 + sulfate  (lysosome)
   Genes: Sgsh

15. heparan-alpha-glucosaminide N-acetyltransferase (acetyl-CoA) (MAR07239), EC 2.3.1.78
   acetyl-CoA [cytosol] + heparan sulfate, degradation product 13 [lysosome] → CoA [cytosol] + H+ [lysosome] + heparan sulfate, degradation product 14 [lysosome]
   Genes: Hgsnat

16. N-acetyl-alpha-glucosaminidase (heparan sulfate, degradation product 14) (MAR07240), EC 3.2.1.50
   H2O + heparan sulfate, degradation product 14 → heparan sulfate, degradation product 15 + N-acetylglucosamine  (lysosome)
   Genes: Naglu

17. iduronate 2-sulfatase (heparan sulfate, degradation product 15) (MAR07241), EC 3.1.6.13
   H2O + heparan sulfate, degradation product 15 → H+ + heparan sulfate, degradation product 16 + sulfate  (lysosome)
   Genes: Ids

18. alpha-L-iduronidase (heparan sulfate, degradation product 16) (MAR07242), EC 3.2.1.76
   H2O + heparan sulfate, degradation product 16 → heparan sulfate, degradation product 17 + L-iduronic acid  (lysosome)
   Genes: Idua

19. heparan sulfate, degradation product 17 hydrolysis (MAR07243)
   H2O + heparan sulfate, degradation product 17 → H+ + heparan sulfate, degradation product 18 + sulfate  (lysosome)

20. N-sulfoglucosamine sulfohydrolase (heparan sulfate, degradation product 18) (MAR07244), EC 3.10.1.1
   H2O + heparan sulfate, degradation product 18 → H+ + heparan sulfate, degradation product 19 + sulfate  (lysosome)
   Genes: Sgsh

21. heparan-alpha-glucosaminide N-acetyltransferase (acetyl-CoA) (MAR07245), EC 2.3.1.78
   acetyl-CoA [cytosol] + heparan sulfate, degradation product 19 [lysosome] → CoA [cytosol] + H+ [lysosome] + heparan sulfate, degradation product 20 [lysosome]
   Genes: Hgsnat

22. N-acetyl-alpha-glucosaminidase (heparan sulfate, degradation product 20) (MAR07246), EC 3.2.1.50
   H2O + heparan sulfate, degradation product 20 → heparan sulfate, degradation product 21 + N-acetylglucosamine  (lysosome)
   Genes: Naglu

23. iduronate 2-sulfatase (heparan sulfate, degradation product 21) (MAR07247), EC 3.1.6.13
   H2O + heparan sulfate, degradation product 21 → H+ + heparan sulfate, degradation product 22 + sulfate  (lysosome)
   Genes: Ids

24. alpha-L-iduronidase (heparan sulfate, degradation product 22) (MAR07248), EC 3.2.1.76
   H2O + heparan sulfate, degradation product 22 → heparan sulfate, degradation product 23 + L-iduronic acid  (lysosome)
   Genes: Idua

25. heparan sulfate, degradation product 23 hydrolysis (MAR07249)
   H2O + heparan sulfate, degradation product 23 → H+ + heparan sulfate, degradation product 24 + sulfate  (lysosome)

26. N-acetyl-alpha-glucosaminidase (heparan sulfate, degradation product 24) (MAR07250), EC 3.2.1.50
   H2O + heparan sulfate, degradation product 24 → heparan sulfate, degradation product 25 + N-acetylglucosamine  (lysosome)
   Genes: Naglu

27. heparan sulfate, degradation product 25 hydrolysis (MAR07251)
   3 H2O + heparan sulfate, degradation product 25 → D-xylose + 2 galactose + glucuronate  (lysosome)

28. beta-glucuronidase (hyaluronate) (MAR07571), EC 3.2.1.31
   H2O + hyaluronate → glucuronate + hyaluronan degradation product 1  (lysosome)
   Genes: Kl or Gusb

29. beta-N-acetylhexosaminidase (hyaluronan degradation product 1) (MAR07572), EC 3.2.1.52
   H2O + hyaluronan degradation product 1 → hyaluronan biosynthesis, precursor 1 + N-acetylglucosamine  (lysosome)
   Genes: Hexb or Hexd or Hexa

30. glucuronidase beta (hyaluronan biosynthesis, precursor 1) (MAR07573), EC 3.2.1.31
   2 H2O + hyaluronan biosynthesis, precursor 1 → glucuronate + N-acetylglucosamine  (lysosome)
   Genes: Gusb